External stimuli response > pathogen > defense mechanisms > systemic acquired resistance (SAR) > pipecolic acid metabolism > aminotransferase (ALD1)
Erigeron canadensis, MapMan bin assignment (PLAZA 5.0)

Identifier: 26.9.3.1.5.1
Parent bin: External stimuli response > pathogen > defense mechanisms > systemic acquired resistance (SAR) > pipecolic acid metabolism

Genes assigned to this bin (1):
- ECA236G3746
